A pathway in Gallus gallus.

How the pathway is wired (the order is not curated; it follows the arrows of the diagram):
1. (FGF1, FGF2) binds FGFR2 (PMID 28041631)
2. (Lenvatinib, Ponatinib, Nintedanib, Dovitinib) -| (FGFR2, FGFR1, FGFR3) (PMID 28041631)
3. (FGFR2, FGFR1, FGFR3) -> GRB2 [endometrium]
4. (FGFR2, FGFR1, FGFR3) -> PIK3CA:PIK3CB:PIK3CD:PIK3R1:PIK3R2:PIK3R3 complex
5. GRB2 [endometrium] -> (SOS1, SOS2)
6. (SOS1, SOS2) -> (H-RAS, KRAS, N-RAS)
7. (H-RAS, KRAS, N-RAS) -> (ARAF, BRAF, RAF1 {P at Thr491, P at Ser338})
8. (ARAF, BRAF, RAF1 {P at Thr491, P at Ser338}) -> (MAP2K1 {P at Ser218, P at Ser222}, MAP2K2 {P at Ser226, P at Ser222})
9. (MAP2K1 {P at Ser218, P at Ser222}, MAP2K2 {P at Ser226, P at Ser222}) -> (MAPK3 {P at Tyr187, P at Thr185}, MAPK3 {P at Thr202, P at Tyr204})
10. (MAPK3 {P at Tyr187, P at Thr185}, MAPK3 {P at Thr202, P at Tyr204}) -> ELK1 {P at Ser389, P at Ser383} [nucleus]
11. ELK1 {P at Ser389, P at Ser383} [nucleus] drives transcription or translation of FOS [nucleus] (PMID 1722028)
12. FOS [nucleus] -> Cell growth and proliferation [nucleus] (dashed line)
13. PIK3CA:PIK3CB:PIK3CD:PIK3R1:PIK3R2:PIK3R3 complex -> PIP3 [endometrium]
14. PIP3 [endometrium] -> ILK [endometrium]
15. PIP3 [endometrium] -> PDPK1 [endometrium]
16. ILK [endometrium] -> (AKT1 {P at Ser473, P at Thr308}, AKT2, AKT3)
17. (AKT1 {P at Ser473, P at Thr308}, AKT2, AKT3) -| FOXO3 {P at Ser253, P at Tyr32} [endometrium]
18. (AKT1 {P at Ser473, P at Thr308}, AKT2, AKT3) -| BAD {P at Ser75} [endometrium]
19. (AKT1 {P at Ser473, P at Thr308}, AKT2, AKT3) -| CASP9 {P at Ser196} [endometrium]
20. FOXO3 {P at Ser253, P at Tyr32} [endometrium] => Cell survival [endometrium]
21. BAD {P at Ser75} [endometrium] => Cell survival [endometrium]
22. CASP9 {P at Ser196} [endometrium] => Cell survival [endometrium]
23. PDPK1 [endometrium] -> (AKT1 {P at Ser473, P at Thr308}, AKT2, AKT3)
24. Brivanib -| FGFR2 (PMID 28041631)
25. Brivanib -| FGFR1 (PMID 28041631)
26. Trastuzumab -| ERBB2 {+}
27. ERBB2 {+} -> [ERBB signaling pathway] [endometrium]
28. EGF binds EGFR [endometrium]
29. EGFR [endometrium] -> GRB2 [endometrium]
30. EGFR [endometrium] -> PIK3CA:PIK3CB:PIK3CD:PIK3R1:PIK3R2:PIK3R3 complex
31. PTEN [endometrium] -| PIP3 [endometrium]
32. GSK3B [endometrium] -| CTNNB1 [endometrium]
33. CTNNB1 [endometrium] => CTNNB1 [endometrium]
34. CTNNB1 [endometrium] -> CTNNB1 [nucleus]
35. CTNNB1 [nucleus] -> (TCF7, LEF1, TCF7L1, TCF7L2)
36. (TCF7, LEF1, TCF7L1, TCF7L2) drives transcription or translation of (CCND1, MYC) (PMID 16440152)
37. (CCND1, MYC) -> Proliferation [nucleus] (dashed line)
38. DNA damage [nucleus] -> TP53 [nucleus] (dashed line)
39. TP53 [nucleus] -> (BAX, CDKN1A, DDB2, GADD45A, GADD45B, GADD45G, BAK1, POLK) (dashed line)
40. (BAX, CDKN1A, DDB2, GADD45A, GADD45B, GADD45G, BAK1, POLK) -> Uncontrolled proliferation Increased survival Genomic instability [nucleus] (dashed line)

Members (58): EGF, FOS, EGFR, GRB2, SOS1, SOS2, H-RAS, KRAS, N-RAS, BRAF, RAF1, MAP2K1, MAP2K2, MAPK3, PTEN, PIK3CA, PIK3CB, PIK3CD, PIK3R1, PIK3R2, PIK3R3, PDPK1, ILK, AKT1, AKT2, AKT3, FOXO3, CASP9, CDH1, CTNNB1, CTNNA1, CTNNA2, CTNNA3, AXIN1, AXIN2, APC, APC2, GSK3B, TCF7, LEF1, TCF7L1, TCF7L2, CCND1, MYC, ERBB2, CDKN1A, DDB2, GADD45A, GADD45B, GADD45G, BAK1, POLK, TP53, FGFR2, FGF1, FGF2, FGFR1, FGFR3

Compounds: Trastuzumab, Lenvatinib, Ponatinib, PIP3, Brivanib, Nintedanib, Dovitinib

This is the pathway: Endometrial cancer
Organism: Gallus gallus. WikiPathways WP4155.
This pathway was inferred from Homo sapiens pathway WP4155.gpml (WP4155_r142386) with a 89.0% conversion rate.
Classified as: epithelial cell of uterus; endometrial cancer; endometrial cancer pathway; cancer pathway; disease pathway

Endometrial cancer (EC) is the most common gynecological malignancy and the fourth most common malignancy in women in the developed world after breast, colorectal and lung cancer. Two types of endometrial carcinoma are distinguished with respect to biology and clinical course. Type-I carcinoma is related to hyperestrogenism by association with endometrial hyperplasia, frequent expression of estrogen and progesterone receptors and younger age, whereas type-II carcinoma is unrelated to estrogen, associated with atrophic endometrium, frequent lack of estrogen and progesterone receptors and older age. The morphologic differences in these cancers are mirrored in their molecular genetic profile with type I showing defects in DNA-mismatch repair and mutations in PTEN, K-ras, and beta-catenin, and type II showing aneuploidy, p53 mutations, and her2/neu amplification.
Phosphorylation sites were added based on information from PhosphoSitePlus (R), www.phosphosite.org.

Proteins on this pathway have targeted assays available via the CPTAC Assay Portal.

Linked pathways: p53 signaling pathway; MAPK signaling pathway; ERBB signaling pathway; Adherens junction; PI3K-Akt signaling pathway; Wnt signaling pathway
Diagram labels: Legend; Activating mutation; Type II serous adenocarcinoma; Type I endometriod adenocarcinoma; Inactivating mutation; Amplification; Free beta-catenin; Endometrium; Nucleus
Literature for components:
- PTEN: PMID 15947972
- CTNNB1: PMID 15947972
- ERBB2 {+}: PMID 24576030
References:
- Ryan AJ et al. (2005) Endometrial cancer. Cell Tissue Res. PMID 15947972
- Winterhoff B et al. (2017) Targeting fibroblast growth factor pathways in endometrial cancer. Curr Probl Cancer. PMID 28041631
- Buza N et al. (2014) HER2/neu in Endometrial Cancer: A Promising Therapeutic Target With Diagnostic Challenges. Arch Pathol Lab Med. PMID 24576030
- May M et al. (2006) Metastasizing testicular germ-cell tumor with infiltration of the right heart: indication for primary metastasectomy. Heart Vessels. PMID 16440152
- Hornbeck PV et al. (2015) PhosphoSitePlus, 2014: mutations, PTMs and recalibrations. Nucleic Acids Res. PMID 25514926
- Hipskind RA et al. (1991) Ets-related protein Elk-1 is homologous to the c-fos regulatory factor p62TCF. Nature. PMID 1722028